Staphyloxanthin biosynthesis in Sphaerochaeta pleomorpha str. Grapes

Class: Carotenoid biosynthesis. Proteins placed by automatic annotation (unreviewed entries).

Other members. Genes: SpiGrapes_1819 (G8QY49)
